CRF2 targets
Arabidopsis thaliana, PlantRegMap

Transcription factor gene: AT4G23750
Family: ERF
Product: cytokinin response factor 2
Method: promoter scan with the factor's binding motif, no further support

Genes with the motif in their promoter (569):
AT5G11760, SDN2, AT1G48750, SFGH, AT1G31730, AT5G32613, MEF8, AT3G50190, AT1G72910, AT1G31835, AT4G17910, SIRB, AT2G13440, ACD11, AT1G74400, MAML-4, AT2G46420, AT1G02060, BLOS1, NAC077, AT3G42130, AT5G65340, AT5G27460, pde191, AT1G20490,
UBC10, AT4G18300, AT5G63440, RPA32B, GEM, AT1G47940, AT1G58150, AT3G04890, AT3G45040, AT3G23750, AT3G43583, AT1G48200, NUDT21, AT1G80720, SPL2, FRI, AT5G45973, AT1G77540, AT5G09655, EXPA9, AT1G80470, AT3G24506, NRAMP6, AT3G09890, CYP71B21,
AT1G30475, AT3G62200, AT3G28899, PDF1.2b, EMB2788, AT5G45210, AT3G20490, AT1G22080, AT5G22700, AT2G02570, AT1G80750, AT4G14905, AT5G01670, AT1G68238, SAR3, NTMC2T5.1, TIR, AT3G60980, AT3G13226, AT4G28010, AT5G47930, PAB7, AT1G48580, DJ1C, AT2G01554,
AT3G23940, FIP2, AT3G02630, LpxC4, DAU2, AT4G01040, AT3G24580, GAPCP-2, PSL4, NAC004, CDF1, RAD23C, AT1G77350, AT4G16215, AT2G23348, AT1G36078, AT1G51370, AT2G29770, NDPK2, SVR3, AT3G60270, STN8, AT2G40020, AT5G16235, AT2G01920,
AT1G34315, AT5G38670, AT1G23680, AT4G25719, AT1G15530, AT1G79540, AT2G29830, AT5G58370, AT5G16420, AT4G17483, AT1G48210, AT1G72890, AT2G42720, TRFL7, SUC9, AT1G78840, AT2G32320, WRKY12, UCC3, AT3G51180, AE7, AT5G24593, AT2G37690, AT1G74390, AT2G37310,
AT2G11626, RS27A, AT4G21580, AT3G08520, AT1G78400, AT1G31840, SRS, AT4G30097, AT2G47530, AT1G23700, AT1G21000, AT4G12090, AT5G62370, MTP11, EMB2786, PARG2, AT5G03030, AT4G39240, AT1G51172, AT2G01422, BPM4, AT3G51265, AT2G15292, AT5G11230, AT1G72920,
AT3G51270, AT3G25490, AT5G05420, MAF5, AT1G73875, MYC3, AT4G11870, AT5G34830, GPDHC1, AT3G32896, AT1G63300, AT3G16990, AT4G07786, AT3G17720, AT1G35900, SYN1, AT2G02061, AT4G14820, RLP50, AT1G73320, AT5G52930, SOX, PQL3, AT1G61700, AT2G44195,
AT5G58610, CIPK18, AT4G18440, AT4G25710, AT1G31150, PRMT1A, AT5G27400, SD3, GPAT4, AT2G15042, AT5G01910, AT3G23970, AT3G24080, AT5G52380, AT3G21330, AT1G21960, SDG20, AT4G30100, Hsp70-15, AT2G32179, ATXR2, AT3G11591, AT3G41761, AT5G15175, PAB4,
AT3G26147, AT3G46080, AT3G14740, CIPK9, AT5G45490, AT1G19650, AT3G28193, LSF1, AT4G16550, AT1G80170, AT5G09540, AT5G12190, GSTU12, AT1G23037, AT3G47630, AT5G18740, PD1, AT5G48860, MIR777, AT4G26120, AT1G10000, CSDP1, AT5G25800, AT1G04778, AT1G15175,
AT5G18800, AT4G28930, AT3G24850, AT1G79075, NUDX27, AT2G07785, AT2G42650, AT4G32600, AT2G28426, RECQ4A, SMO2-2, AT1G51580, PRA1.B2, AT5G09560, AT4G19270, UMAMIT40, AT1G47340, GIK, GA3OX4, TUA2, GH9B18, AT5G50550, AT4G16900, AT2G30560, FBA4,
CPNIFS, mtACP3, DER2.1, AT2G43760, AT4G38225, UBC32, AT1G77340, AT3G57460, ARPC1B, AT5G53010, HPL1, AT4G12540, TIM23-1, AT5G57345, AT1G53530, AT2G01640, AT1G50000, AT5G24050, AT5G50650, AT1G11630, AT2G37320, FLOT1, AT5G27470, AT3G03230, AT1G33840,
AT4G20030, CYP89A6, AT3G27329, AT2G35880, AT3G02065, AT1G61690, AT1G23970, AT5G60580, AT1G43310, AT5G10700, GEA6, AT5G45790, AT1G27090, AT4G01593, AT5G65615, AT5G49435, RAE1, TAP46, AT5G53310, PLL1, AT4G16560, CYP98A9, AT3G32920, AT5G28750, AAE5,
AT3G50250, CIPK4, ZIP12, AT5G41270, AT1G01940, AT3G06570, ATE2, AT2G11623, MEE15, AT3G13030, AT4G05170, AT4G00030, AT5G10710, AT4G03620, TDP1, IREG1, AT5G41170, UCL1, DBR1, AT1G27880, AT3G10840, AT5G18790, RBP45B, AT5G25400, AT2G31981,
AT1G18680, SIR, AT2G28960, AT5G26840, AT1G28760, ALIS1, LGT5, AT4G05460, AT5G10625, AT3G29036, SCI1, AGL26, DRM2, CPK34, TAFII21, emb2204, AT5G45200, XRN2, CIPK7, TH7, LBD4, AT2G33180, APE1, AT3G61260, AT5G57567,
AT1G06900, MIR845a, PUM20, AT2G37680, AT4G38670, AT2G19680, AT5G04790, AT3G50140, Cand6, AT3G19630, AT2G29590, AT5G04800, AT5G03100, AT5G54550, MEE12, PDF1.2, AT1G74456, AT1G17330, emb1513, AT4G10740, AT1G15125, AT1G68300, AT3G62530, AT5G04047, AT1G16630,
EIP9, AT2G07363, INH3, AT1G72855, AT5G04050, AT5G22870, GSTU13, AT2G04790, AT1G52490, AT3G06470, AT4G14170, AT1G29355, CYP71B9, AT3G03980, AT1G33710, AT4G08867, AT3G25660, AT3G11470, emb1187, AT4G36000, CIPK17, AT5G41265, ABCG32, AT5G10540, AT4G14390,
EXO70D1, AT1G17744, AT3G61105, AT4G36140, PDE320, AT4G19580, AT2G35920, AT5G10890, ACA11, AT4G03090, AT4G39060, AT3G01630, HO4, AT2G16190, AT5G26731, AT4G15730, AT3G10610, AT2G06000, AT3G44006, AT5G09210, AT5G60590, AT4G39753, AT1G77122, AT3G01620, ORP1A,
GLT1, AT5G55580, AT5G29624, AT4G37190, CXE13, AT4G34910, AT2G31018, AT1G46696, ERF10, PLSP1, AT4G14810, AT5G26180, PDF1.5, AT3G61100, AT1G17520, PLC2, AT5G35604, AT5G10190, AT5G19050, RBL, AT1G21327, AT3G45050, YLS9, NOF1, AT3G23950,
AT1G45100, AT3G44240, PRD1, AT2G22060, AT3G01513, AT5G35890, MEE48, DRT102, AT5G16340, RPL23AA, ATMG01275, AT3G56130, AT1G14640, AT4G32990, AT2G28920, AT5G07650, AT5G54030, AT1G01930, MBD9, AT5G57830, AT4G28005, AT3G12835, AT3G32930, MIR848, PP2-B8,
AT3G24516, AT1G06002, AT1G27008, AT4G05490, AT1G54930, AT5G17900, PAI2, AT3G03702, MEF29, AT1G64010, smB, AT5G52070, AT3G60960, AT3G25790, AT4G04925, NF-YC4, AT5G16375, AT3G24570, AT2G36920, AT5G12910, AT3G46070, AT1G56130, PGP10, AT3G57630, AT4G10750,
ARI10, MIR823, AT4G18860, AUG7, AT1G11640, XT1, ALMT9, AT1G23850, HDG10, PRA1.E, MEI1, UBC6, AT2G29810, AT1G08220, AT1G31910, AT4G39590, MCCB, RCY1, XXT4, GATL2, AT1G72940, AT4G16915, NRPA2, AT3G18230, NRPB8B,
AT2G29679, AT5G06890, RAN4, DELTA-TIP, PUM13, AT4G21240, AT4G14548, AT3G28810, AT2G46190, AT2G35075, AT3G18600, AT4G36510, ATR, AT2G07835, WTF1, ENODL18, AT2G21680, AT2G25320, XDH2, AT3G01920, AT4G02940, AT3G15251, AT3G05570, AT2G17630, AT3G14480,
AT4G21820, AT5G27410, CIPK15, CDC6, AT1G63350, AT1G47497, AT3G10845, CER7, AT1G12180, AT3G01930, AT2G16200, NF-YC7, LpxC1, SELT, AT1G78750, AT5G02430, RAN3, AT5G43245, ARI9
